# COMMD1
Organism: Homo sapiens
Evidence: text mining, prediction, high-throughput screens or automatic expansion of pathway diagrams; not curated as such by hand
Identifier: Q8N668
Protein name: COMM domain-containing protein 1

Text-mined or predicted regulation:
ARNT (Aryl hydrocarbon receptor nuclear translocator) induces transcription of COMMD1 [ExTRI; PMID 20458141]
Transcription factors without a cited paper, each regulates transcription of COMMD1: CEBPA, CTCF, E2F1, EGR1, ESR1, ETS1, FOS, FOXA1, GATA2, GATA3, HNF4A, MITF, STAT1, TAL1, TFAP2C, TP53 [PAZAR, DoRothEA confidence D]; ERG, GTF2B, HSF1, KMT2B, LYL1, MEF2C, RBPJ, RUNX1, RUNX3, SPI1, SPIB, SRF, TBX21, TERF1 [ReMap, DoRothEA confidence D]; RFX5 [HOCOMOCO, ReMap, DoRothEA confidence C]